EMBL GEMs Acidovorax avenae subsp avenae ATCC 19860: genome-scale metabolic model of Acidovorax avenae subsp avenae ATCC 19860
Built automatically with CarveMe from the RefSeq genome (Machado et al. 2018, PMID 30192979).

The model has 1874 reactions, 1326 metabolites and 1011 genes. Metabolites by compartment: cytosol 905, periplasm 246, extracellular space 175.
The model file names no subsystems; reactions are grouped by the subsystem or pathway that their identifiers have in BiGG, VMH, KEGG or MetaCyc, so a group may be only a fragment of its pathway.

Subsystems (reactions, genes):
- Transport, Inner Membrane: 176, 118
- Exchange and demand reactions: 176, 0
- Glycerophospholipid metabolism: 169, 21
- Cofactor and Prosthetic Group Biosynthesis: 145, 124
- Cell Envelope Biosynthesis: 117, 53
- Alternate Carbon Metabolism: 100, 99
- Nucleotide Salvage Pathway: 87, 67
- Transport, Outer Membrane Porin: 84, 2
- Transport: 67, 58
- Membrane Lipid Metabolism: 54, 41
- Inorganic Ion Transport and Metabolism: 48, 42
- Transport, extracellular: 33, 21
- Murein Recycling: 28, 21
- Arginine and proline metabolism: 28, 37
- Transport, Outer Membrane: 26, 6
- Oxidative Phosphorylation: 25, 40
- PHAs Metabolism: 24, 2
- Purine and Pyrimidine Biosynthesis: 24, 30
- Glycolysis / Gluconeogenesis: 21, 26
- Lipopolysaccharide Biosynthesis / Recycling: 20, 16
- Valine, leucine, and isoleucine metabolism: 19, 23
- Tyrosine, Tryptophan, and Phenylalanine Metabolism: 19, 26
- Lysine metabolism: 16, 9
- Histidine metabolism: 16, 17
- Methionine Metabolism: 15, 14
- Reactions with no subsystem: 15, 13
- Cysteine Metabolism: 14, 20
- Citric Acid Cycle: 13, 20
- Threonine and Lysine Metabolism: 13, 20
- Murein Biosynthesis: 12, 9
- Alanine and Aspartate Metabolism: 11, 15
- Pentose phosphate pathway: 11, 10
- Folate Metabolism: 11, 11
- Pyruvate metabolism: 10, 12
- Glycine and Serine Metabolism: 10, 17
- Aromatic Compounds Degradation, B Ketoadipate pathway: 8, 8
- Aromatic Compound degradation: 8, 7
- Carbohydrates and related molecules: 8, 6
- Nucleotides and nucleic acids: 7, 2
- Phosphate and sulfur: 7, 1
- Anaplerotic Reactions: 7, 7
- 4 hydroxyphenylacetate catabolism: 6, 6
- Tyrosine metabolism: 6, 6
- Lipids: 6, 5
- Vitamins and Cofactor Biosynthesis: 6, 4
- Glutamate metabolism: 6, 6
- Nitrogen metabolism: 5, 6
- Methylglyoxal Metabolism: 5, 8
- Amino acids and related molecules: 5, 2
- Valine, leucine and isoleucine degradation: 5, 4
- Sulfur metabolism: 4, 4
- Other Amino Acid Metabolism: 4, 7
- Putative Transporters: 4, 1
- NAD Metabolism: 4, 3
- Fatty Acid Degradation: 3, 5
- Propanoate metabolism: 3, 6
- Pyrimidine catabolism: 3, 2
- Polyprenyl Metabolism: 3, 2
- Fatty acid activation: 3, 4
- Glyoxylate and dicarboxylate metabolism: 3, 8
- Glycine, serine, alanine, and threonine metabolism: 3, 3
- Glycolysis: 2, 2
- Aromatic Acid Breakdown: 2, 2
- Purine synthesis: 2, 1
- TCA cycle: 2, 3
- Glycerolipid metabolism: 2, 5
- Redox Metabolism: 2, 4
- Glycine, serine and threonine metabolism: 2, 4
- Alternate Carbon and Nitrogen source, Amines and Polyamines Metabolism: 2, 2
- Butanoate metabolism: 2, 4
- Transport, ABC system: 2, 5
- Nucleotides: 2, 1
- cyanophycin metabolism: 2, 1
- Pyrimidine metabolism: 2, 1
- Purine metabolism: 2, 0
- Folate biosynthesis: 2, 1
- Riboflavin metabolism: 2, 2
- Fructose and mannose metabolism: 2, 2
- Energy Metabolism: 2, 1
- Central Metabolism: 2, 3
- Glyoxylate Metabolism: 2, 3
- Glutathione metabolism: 2, 4
- Terpenoid backbone biosynthesis: 2, 3
- Biomass and maintenance functions: 2, 4
- Gluconeogenesis: 2, 2
- Respiration: 2, 2
- Benzoate degradation: 1, 3
- Urea cycle and metabolism of amino groups: 1, 1
- Aminosugars metabolism: 1, 0
- Transport of unknown mechanism: 1, 0
- Coenzymes and prosthetic groups: 1, 1
- Purine metabolism (De novo): 1, 2
- IMP Biosynthesis: 1, 2
- ATP-driven transport: 1, 3
- Urea cycle/amino group metabolism: 1, 1
- Other function: 1, 1
- Secondary transporters: 1, 1
- UTP/CTP de novo Synthesis: 1, 0
- Tetrahydrobiopterin: 1, 1
- Methane metabolism: 1, 2
- Membrane bioenergetics: 1, 0
- Photosynthesis: 1, 0
- Galactose metabolism: 1, 0
- Membrane Metabolism: 1, 0
- Calvin cycle/Pentose phosphate pathway: 1, 1
- Channel-type facilitator: 1, 4
- Fatty Acid Metabolism: 1, 1
- Inositol phosphate metabolism: 1, 1
- Respiratory chain: 1, 1
- Other: 1, 0
- Amino Acid Metabolism: 1, 2
- Homogentisate Pathway: 1, 1
- Vitamin B6 metabolism: 1, 2
- Pyridoxine Metabolism: 1, 1
- Alanine, aspartate and glutamate metabolism: 1, 1
- Oxidoreduction of electron transfer metabolites: 1, 1
- SUCC transport: 1, 1
- Cofactor and Prosthetic Group Metabolism: 1, 3
- Tryptophan metabolism: 1, 5
- Aminosugar metabolism: 1, 1
- UREA CYCLE: 1, 7

Biomass reaction Biomass reaction: 0.000215957 10-Formyltetrahydrofolate + 0.497466 L-Alanine + 0.000215957 S-Adenosyl-L-methionine + 0.286451 L-Arginine + 0.233442 L-Asparagine + 0.233442 L-Aspartate + 52.4155 ATP + 0.00504062 Calcium + 0.00504062 Chloride + 0.000557809 Coenzyme A + 9.68419e-05 Co2+ + 0.129292 CTP + 0.000686609 Cu2+ + 0.0886878 L-Cysteine + 0.0253397 DATP + 0.0261638 DCTP + 0.0261638 DGTP + 0.0253397 DTTP + 0.000215957 Flavin adenine dinucleotide oxidized + 0.00650293 Fe2+ + 0.00756142 Fe3+ + 0.254849 L-Glutamine + 0.254849 L-Glutamate + 0.59329 Glycine + 0.208303 GTP + 47.0666 H2O + 0.0917461 L-Histidine + 0.281354 L-Isoleucine + 0.189029 Potassium + 0.436303 L-Leucine + 0.332324 L-Lysine + 0.148832 L-Methionine + 0.00840103 Magnesium + 0.000215957 5,10-Methylenetetrahydrofolate + 0.000669178 Mn2+ + 9.68419e-05 Menaquinol 8 + 0.00177318 Nicotinamide adenine dinucleotide + 0.000432883 Nicotinamide adenine dinucleotide phosphate + 0.179414 L-Phenylalanine + 0.214074 L-Proline + 0.000215957 Pyridoxal 5'-phosphate + 0.000215957 Riboflavin + 0.208977 L-Serine + 0.004201 Sulfate + 0.000215957 5,6,7,8-Tetrahydrofolate + 0.000215957 Thiamine diphosphate + 0.245675 L-Threonine + 0.0550478 L-Tryptophan + 0.133541 L-Tyrosine + 0.0968419 Undecaprenyl-diphospho-N-acetylmuramoyl-(N-acetylglucosamine)-L-ala-D-glu-meso-2,6-diaminopimeloyl-D-ala-D-ala + 0.139553 UTP + 0.409798 L-Valine + 0.000330231 Zinc => 52.2462 ADP + 52.2462 H+ + 52.242 Phosphate + 0.749462 Diphosphate